# Phytohormone action > jasmonic acid > conjugation and degradation > jasmonoyl-amino acid hydroxylase

Organism: Capsicum annuum
Source: MapMan bin assignment (PLAZA 5.0)

Genes assigned to this bin (4):
- CAN.G352.23
- CAN.G352.24
- CAN.G473.95
- CAN.G352.22

Identifier: 11.7.3.4
Parent bin: Phytohormone action > jasmonic acid > conjugation and degradation
